Organism: Bordetella trematum. Proteins placed by automatic annotation (unreviewed entries).

Member: anhydro-N-acetylmuramic acid kinase (EC 2.7.1.170). Genes: anmK (SAMEA3906487_00697, A0A157SA85)
  1,6-anhydro-N-acetyl-beta-muramate + ATP + H2O = N-acetyl-D-muramate 6-phosphate + ADP + H(+) [RHEA:24952]
Member: UDP-N-acetylmuramate L-alanyl-gamma-D-glutamyl-meso-2,6-diaminoheptanedioate ligase (EC 6.3.2.45). Genes: mpl (SAMEA3906487_00730, A0A157QG45)
  UDP-N-acetyl-alpha-D-muramate + L-alanyl-gamma-D-glutamyl-meso-2,6-diaminopimelate + ATP = UDP-N-acetyl-alpha-D-muramoyl-L-alanyl-gamma-D-glutamyl-meso-2,6-diaminopimelate + ADP + phosphate + H(+) [RHEA:29563]
Other members. Genes: nagZ (SAMEA3906487_04154, A0A157SV52)

Pathway: peptidoglycan recycling (cell wall biogenesis) in Bordetella trematum.
